Fatty acid biosynthesis - Deinococcus aetherius
KEGG pathway dah00061
Organism: Deinococcus aetherius (Prokaryotes > Bacteria > Deinococcota > Deinococcus)
Genes are placed on KEGG's reference pathway by orthology. The organism may not use every step.
Only part of this genome's gene assignments is listed here.
Class: Metabolism > Lipid metabolism

[Fatty acid biosynthesis, elongation (module M00083, complete in this genome)]
(1) Acetyl-[acyl-carrier protein] + Malonyl-[acyl-carrier protein] => Acetoacetyl-[acp]. Acetyl-[acyl-carrier protein] + Malonyl-[acyl-carrier protein] <=> Acetoacetyl-[acp] + CO2 + Acyl-carrier protein (R04355, EC 2.3.1.179). Catalysed by 3-oxoacyl-[acyl-carrier-protein] synthase II: DAETH_28440.
(2) Acetoacetyl-[acp] <=> (3R)-3-Hydroxybutanoyl-[acyl-carrier protein]. (3R)-3-Hydroxybutanoyl-[acyl-carrier protein] + NADP+ <=> Acetoacetyl-[acp] + NADPH + H+ (R04533, EC 1.1.1.100). Catalysed by 3-oxoacyl-[acyl-carrier protein] reductase: DAETH_23970, DAETH_28460, DAETH_30950, DAETH_39820, DAETH_39920, fabG1 (DAETH_40130), DAETH_40940, DAETH_42960.
(3) (3R)-3-Hydroxybutanoyl-[acyl-carrier protein] <=> But-2-enoyl-[acyl-carrier protein]. (3R)-3-Hydroxybutanoyl-[acyl-carrier protein] <=> But-2-enoyl-[acyl-carrier protein] + H2O (R04428, EC 4.2.1.59). Catalysed by 3-hydroxyacyl-[acyl-carrier-protein] dehydratase: fabZ (DAETH_14270).
(4) But-2-enoyl-[acyl-carrier protein] <=> Butyryl-[acp]. Butyryl-[acp] + NAD+ <=> But-2-enoyl-[acyl-carrier protein] + NADH + H+ (R04429, EC 1.3.1.9). Catalysed by enoyl-[acyl-carrier protein] reductase I: DAETH_01800. Alternatively: Butyryl-[acp] + NADP+ <=> But-2-enoyl-[acyl-carrier protein] + NADPH + H+ (R04430, EC 1.3.1.10). Catalysed by enoyl-[acyl-carrier protein] reductase I: DAETH_01800.
(5) Butyryl-[acp] + Malonyl-[acyl-carrier protein] => 3-Oxohexanoyl-[acp]. Butyryl-[acp] + Malonyl-[acyl-carrier protein] <=> 3-Oxohexanoyl-[acp] + CO2 + Acyl-carrier protein (R04952, EC 2.3.1.179). Catalysed by 3-oxoacyl-[acyl-carrier-protein] synthase II: DAETH_28440.
(6) 3-Oxohexanoyl-[acp] <=> (3R)-3-Hydroxyhexanoyl-[acyl-carrier protein]. (3R)-3-Hydroxyhexanoyl-[acyl-carrier protein] + NADP+ <=> 3-Oxohexanoyl-[acp] + NADPH + H+ (R04953, EC 1.1.1.100). Catalysed by 3-oxoacyl-[acyl-carrier protein] reductase: DAETH_23970, DAETH_28460, DAETH_30950, DAETH_39820, DAETH_39920, fabG1, DAETH_40940, DAETH_42960.
(7) (3R)-3-Hydroxyhexanoyl-[acyl-carrier protein] <=> trans-Hex-2-enoyl-[acp]. (3R)-3-Hydroxyhexanoyl-[acyl-carrier protein] <=> trans-Hex-2-enoyl-[acp] + H2O (R04954, EC 4.2.1.59). Catalysed by 3-hydroxyacyl-[acyl-carrier-protein] dehydratase: fabZ.
(8) trans-Hex-2-enoyl-[acp] <=> Hexanoyl-[acp]. Hexanoyl-[acp] + NAD+ <=> trans-Hex-2-enoyl-[acp] + NADH + H+ (R04955, EC 1.3.1.9). Catalysed by enoyl-[acyl-carrier protein] reductase I: DAETH_01800. Alternatively: Hexanoyl-[acp] + NADP+ <=> trans-Hex-2-enoyl-[acp] + NADPH + H+ (R04956, EC 1.3.1.10). Catalysed by enoyl-[acyl-carrier protein] reductase I: DAETH_01800.
(9) Hexanoyl-[acp] + Malonyl-[acyl-carrier protein] => 3-Oxooctanoyl-[acp]. Hexanoyl-[acp] + Malonyl-[acyl-carrier protein] <=> 3-Oxooctanoyl-[acp] + CO2 + Acyl-carrier protein (R04957, EC 2.3.1.179). Catalysed by 3-oxoacyl-[acyl-carrier-protein] synthase II: DAETH_28440.
(10) 3-Oxooctanoyl-[acp] <=> (3R)-3-Hydroxyoctanoyl-[acyl-carrier protein]. (3R)-3-Hydroxyoctanoyl-[acyl-carrier protein] + NADP+ <=> 3-Oxooctanoyl-[acp] + NADPH + H+ (R04536, EC 1.1.1.100). Catalysed by 3-oxoacyl-[acyl-carrier protein] reductase: DAETH_23970, DAETH_28460, DAETH_30950, DAETH_39820, DAETH_39920, fabG1, DAETH_40940, DAETH_42960.
(11) (3R)-3-Hydroxyoctanoyl-[acyl-carrier protein] <=> trans-Oct-2-enoyl-[acp]. (3R)-3-Hydroxyoctanoyl-[acyl-carrier protein] <=> trans-Oct-2-enoyl-[acp] + H2O (R04537, EC 4.2.1.59). Catalysed by 3-hydroxyacyl-[acyl-carrier-protein] dehydratase: fabZ.
(12) trans-Oct-2-enoyl-[acp] <=> Octanoyl-[acp]. Octanoyl-[acp] + NAD+ <=> trans-Oct-2-enoyl-[acp] + NADH + H+ (R04958, EC 1.3.1.9). Catalysed by enoyl-[acyl-carrier protein] reductase I: DAETH_01800. Alternatively: Octanoyl-[acp] + NADP+ <=> trans-Oct-2-enoyl-[acp] + NADPH + H+ (R04959, EC 1.3.1.10). Catalysed by enoyl-[acyl-carrier protein] reductase I: DAETH_01800.
(13) Octanoyl-[acp] + Malonyl-[acyl-carrier protein] => 3-Oxodecanoyl-[acp]. Octanoyl-[acp] + Malonyl-[acyl-carrier protein] <=> 3-Oxodecanoyl-[acp] + CO2 + Acyl-carrier protein (R04960, EC 2.3.1.179). Catalysed by 3-oxoacyl-[acyl-carrier-protein] synthase II: DAETH_28440.
(14) 3-Oxodecanoyl-[acp] <=> (3R)-3-Hydroxydecanoyl-[acyl-carrier protein]. (3R)-3-Hydroxydecanoyl-[acyl-carrier protein] + NADP+ <=> 3-Oxodecanoyl-[acp] + NADPH (R04534, EC 1.1.1.100). Catalysed by 3-oxoacyl-[acyl-carrier protein] reductase: DAETH_23970, DAETH_28460, DAETH_30950, DAETH_39820, DAETH_39920, fabG1, DAETH_40940, DAETH_42960.
(15) (3R)-3-Hydroxydecanoyl-[acyl-carrier protein] <=> trans-Dec-2-enoyl-[acp]. (3R)-3-Hydroxydecanoyl-[acyl-carrier protein] <=> trans-Dec-2-enoyl-[acp] + H2O (R04535, EC 4.2.1.59). Catalysed by 3-hydroxyacyl-[acyl-carrier-protein] dehydratase: fabZ.
(16) trans-Dec-2-enoyl-[acp] <=> Decanoyl-[acp]. Decanoyl-[acp] + NAD+ <=> trans-Dec-2-enoyl-[acp] + NADH + H+ (R04961, EC 1.3.1.9). Catalysed by enoyl-[acyl-carrier protein] reductase I: DAETH_01800. Alternatively: Decanoyl-[acp] + NADP+ <=> trans-Dec-2-enoyl-[acp] + NADPH + H+ (R04962, EC 1.3.1.10). Catalysed by enoyl-[acyl-carrier protein] reductase I: DAETH_01800.
(17) Decanoyl-[acp] + Malonyl-[acyl-carrier protein] => 3-Oxododecanoyl-[acp]. Decanoyl-[acp] + Malonyl-[acyl-carrier protein] <=> 3-Oxododecanoyl-[acp] + CO2 + Acyl-carrier protein (R04963, EC 2.3.1.179). Catalysed by 3-oxoacyl-[acyl-carrier-protein] synthase II: DAETH_28440.
(18) 3-Oxododecanoyl-[acp] <=> (3R)-3-Hydroxydodecanoyl-[acyl-carrier protein]. (3R)-3-Hydroxydodecanoyl-[acyl-carrier protein] + NADP+ <=> 3-Oxododecanoyl-[acp] + NADPH + H+ (R04964, EC 1.1.1.100). Catalysed by 3-oxoacyl-[acyl-carrier protein] reductase: DAETH_23970, DAETH_28460, DAETH_30950, DAETH_39820, DAETH_39920, fabG1, DAETH_40940, DAETH_42960.
(19) (3R)-3-Hydroxydodecanoyl-[acyl-carrier protein] <=> trans-Dodec-2-enoyl-[acp]. (3R)-3-Hydroxydodecanoyl-[acyl-carrier protein] <=> trans-Dodec-2-enoyl-[acp] + H2O (R04965, EC 4.2.1.59). Catalysed by 3-hydroxyacyl-[acyl-carrier-protein] dehydratase: fabZ.
(20) trans-Dodec-2-enoyl-[acp] <=> Dodecanoyl-[acyl-carrier protein]. Dodecanoyl-[acyl-carrier protein] + NAD+ <=> trans-Dodec-2-enoyl-[acp] + NADH + H+ (R04724, EC 1.3.1.9). Catalysed by enoyl-[acyl-carrier protein] reductase I: DAETH_01800. Alternatively: Dodecanoyl-[acyl-carrier protein] + NADP+ <=> trans-Dodec-2-enoyl-[acp] + NADPH + H+ (R04725, EC 1.3.1.10). Catalysed by enoyl-[acyl-carrier protein] reductase I: DAETH_01800.
(21) Dodecanoyl-[acyl-carrier protein] + Malonyl-[acyl-carrier protein] => 3-Oxotetradecanoyl-[acp]. Dodecanoyl-[acyl-carrier protein] + Malonyl-[acyl-carrier protein] <=> 3-Oxotetradecanoyl-[acp] + CO2 + Acyl-carrier protein (R04726, EC 2.3.1.179). Catalysed by 3-oxoacyl-[acyl-carrier-protein] synthase II: DAETH_28440.
(22) 3-Oxotetradecanoyl-[acp] <=> (3R)-3-Hydroxytetradecanoyl-[acyl-carrier protein]. (3R)-3-Hydroxytetradecanoyl-[acyl-carrier protein] + NADP+ <=> 3-Oxotetradecanoyl-[acp] + NADPH + H+ (R04566, EC 1.1.1.100). Catalysed by 3-oxoacyl-[acyl-carrier protein] reductase: DAETH_23970, DAETH_28460, DAETH_30950, DAETH_39820, DAETH_39920, fabG1, DAETH_40940, DAETH_42960.
(23) (3R)-3-Hydroxytetradecanoyl-[acyl-carrier protein] <=> trans-Tetradec-2-enoyl-[acp]. (3R)-3-Hydroxytetradecanoyl-[acyl-carrier protein] <=> trans-Tetradec-2-enoyl-[acp] + H2O (R04568, EC 4.2.1.59). Catalysed by 3-hydroxyacyl-[acyl-carrier-protein] dehydratase: fabZ.
(24) trans-Tetradec-2-enoyl-[acp] <=> Tetradecanoyl-[acp]. Tetradecanoyl-[acp] + NAD+ <=> trans-Tetradec-2-enoyl-[acp] + NADH + H+ (R04966, EC 1.3.1.9). Catalysed by enoyl-[acyl-carrier protein] reductase I: DAETH_01800. Alternatively: Tetradecanoyl-[acp] + NADP+ <=> trans-Tetradec-2-enoyl-[acp] + NADPH + H+ (R04967, EC 1.3.1.10). Catalysed by enoyl-[acyl-carrier protein] reductase I: DAETH_01800.
(25) Tetradecanoyl-[acp] + Malonyl-[acyl-carrier protein] => 3-Oxohexadecanoyl-[acp]. Tetradecanoyl-[acp] + Malonyl-[acyl-carrier protein] <=> 3-Oxohexadecanoyl-[acp] + CO2 + Acyl-carrier protein (R04968, EC 2.3.1.179). Catalysed by 3-oxoacyl-[acyl-carrier-protein] synthase II: DAETH_28440.
(26) 3-Oxohexadecanoyl-[acp] <=> (3R)-3-Hydroxypalmitoyl-[acyl-carrier protein]. (3R)-3-Hydroxypalmitoyl-[acyl-carrier protein] + NADP+ <=> 3-Oxohexadecanoyl-[acp] + NADPH + H+ (R04543, EC 1.1.1.100). Catalysed by 3-oxoacyl-[acyl-carrier protein] reductase: DAETH_23970, DAETH_28460, DAETH_30950, DAETH_39820, DAETH_39920, fabG1, DAETH_40940, DAETH_42960.
(27) (3R)-3-Hydroxypalmitoyl-[acyl-carrier protein] <=> trans-Hexadec-2-enoyl-[acp]. (3R)-3-Hydroxypalmitoyl-[acyl-carrier protein] <=> trans-Hexadec-2-enoyl-[acp] + H2O (R04544, EC 4.2.1.59). Catalysed by 3-hydroxyacyl-[acyl-carrier-protein] dehydratase: fabZ.
(28) trans-Hexadec-2-enoyl-[acp] <=> Hexadecanoyl-[acp]. Hexadecanoyl-[acp] + NAD+ <=> trans-Hexadec-2-enoyl-[acp] + NADH + H+ (R04969, EC 1.3.1.9). Catalysed by enoyl-[acyl-carrier protein] reductase I: DAETH_01800. Alternatively: Hexadecanoyl-[acp] + NADP+ <=> trans-Hexadec-2-enoyl-[acp] + NADPH + H+ (R04970, EC 1.3.1.10). Catalysed by enoyl-[acyl-carrier protein] reductase I: DAETH_01800.

[Fatty acid biosynthesis, initiation (module M00082, complete in this genome)]
(1) Acetyl-CoA <=> Malonyl-CoA. ATP + Acetyl-CoA + HCO3- <=> ADP + Orthophosphate + Malonyl-CoA (R00742, EC 6.4.1.2). Catalysed by acetyl-CoA carboxylase, biotin carboxylase subunit: DAETH_08610; acetyl-CoA carboxylase carboxyl transferase subunit alpha: accA (DAETH_05380); acetyl-CoA carboxylase carboxyl transferase subunit beta: accD (DAETH_05370); acetyl-CoA carboxylase biotin carboxyl carrier protein: DAETH_08620.
(2) Malonyl-CoA => Malonyl-[acyl-carrier protein]. Malonyl-CoA + Acyl-carrier protein <=> CoA + Malonyl-[acyl-carrier protein] (R01626, EC 2.3.1.39). Catalysed by [acyl-carrier-protein] S-malonyltransferase: DAETH_28480.
(3) From the substrate of step 1: Acetyl-CoA => Acetyl-[acyl-carrier protein]. Reaction R01624.
(4) Acetyl-[acyl-carrier protein] + Malonyl-[acyl-carrier protein] => Acetoacetyl-[acp]. Reaction R04355 (DAETH_28440), as in step 1 of module M00083.
- Alternative to steps 3-4: Acetyl-CoA + Malonyl-[acyl-carrier protein] => Acetoacetyl-[acp]. Acetyl-CoA + Malonyl-[acyl-carrier protein] <=> Acetoacetyl-[acp] + CoA + CO2 (R10707, EC 2.3.1.180). Catalysed by 3-oxoacyl-[acyl-carrier-protein] synthase III: fabH1 (DAETH_28490).

[Further reactions]
- Hexadecanoic acid => Palmitoyl-CoA. ATP + Hexadecanoic acid + CoA <=> AMP + Palmitoyl-CoA + Diphosphate (R01280, EC 6.2.1.3). Catalysed by long-chain-fatty-acid---CoA ligase: DAETH_16900.
- Acyl-[acyl-carrier protein] + Malonyl-[acyl-carrier protein] => 3-Oxoacyl-[acyl-carrier protein]. Acyl-[acyl-carrier protein] + Malonyl-[acyl-carrier protein] <=> 3-Oxoacyl-[acyl-carrier protein] + CO2 + Acyl-carrier protein (R02768, EC 2.3.1.179). Catalysed by 3-oxoacyl-[acyl-carrier-protein] synthase II: DAETH_28440.
- 3-Oxoacyl-[acyl-carrier protein] <=> (3R)-3-Hydroxyacyl-[acyl-carrier protein]. (3R)-3-Hydroxyacyl-[acyl-carrier protein] + NADP+ <=> 3-Oxoacyl-[acyl-carrier protein] + NADPH + H+ (R02767, EC 1.1.1.100). Catalysed by 3-oxoacyl-[acyl-carrier protein] reductase: DAETH_23970, DAETH_28460, DAETH_30950, DAETH_39820, DAETH_39920, fabG1, DAETH_40940, DAETH_42960.
- (3R)-3-Hydroxyacyl-[acyl-carrier protein] <=> trans-2,3-Dehydroacyl-[acyl-carrier protein]. (3R)-3-Hydroxyacyl-[acyl-carrier protein] <=> trans-2,3-Dehydroacyl-[acyl-carrier protein] + H2O (R10208, EC 4.2.1.59). Catalysed by 3-hydroxyacyl-[acyl-carrier-protein] dehydratase: fabZ.
- trans-2,3-Dehydroacyl-[acyl-carrier protein] <=> Acyl-[acyl-carrier protein]. Acyl-[acyl-carrier protein] + NAD+ <=> trans-2,3-Dehydroacyl-[acyl-carrier protein] + NADH + H+ (R01403, EC 1.3.1.9). Catalysed by enoyl-[acyl-carrier protein] reductase I: DAETH_01800.
- trans-2,3-Dehydroacyl-[acyl-carrier protein] <=> Acyl-[acyl-carrier protein]. Acyl-[acyl-carrier protein] + NADP+ <=> trans-2,3-Dehydroacyl-[acyl-carrier protein] + NADPH + H+ (R01404, EC 1.3.1.10). Catalysed by enoyl-[acyl-carrier protein] reductase I: DAETH_01800.
- Hexadecanoyl-[acp] + Malonyl-[acyl-carrier protein] => 3-Oxostearoyl-[acp]. Hexadecanoyl-[acp] + Malonyl-[acyl-carrier protein] <=> 3-Oxostearoyl-[acp] + Acyl-carrier protein + CO2 (R07762, EC 2.3.1.179). Catalysed by 3-oxoacyl-[acyl-carrier-protein] synthase II: DAETH_28440.
- 3-Oxostearoyl-[acp] <=> (3R)-3-Hydroxyoctadecanoyl-[acyl-carrier protein]. 3-Oxostearoyl-[acp] + NADPH + H+ <=> (3R)-3-Hydroxyoctadecanoyl-[acyl-carrier protein] + NADP+ (R07763, EC 1.1.1.100). Catalysed by 3-oxoacyl-[acyl-carrier protein] reductase: DAETH_23970, DAETH_28460, DAETH_30950, DAETH_39820, DAETH_39920, fabG1, DAETH_40940, DAETH_42960.
- (3R)-3-Hydroxyoctadecanoyl-[acyl-carrier protein] <=> (2E)-Octadecenoyl-[acp]. (3R)-3-Hydroxyoctadecanoyl-[acyl-carrier protein] <=> (2E)-Octadecenoyl-[acp] + H2O (R07764, EC 2.3.1.-, 4.2.1.-). Catalysed by 3-hydroxyacyl-[acyl-carrier-protein] dehydratase: fabZ.
- (2E)-Octadecenoyl-[acp] <=> Octadecanoyl-[acyl-carrier protein]. (2E)-Octadecenoyl-[acp] + NADH + H+ <=> Octadecanoyl-[acyl-carrier protein] + NAD+ (R07765, EC 1.3.1.9). Catalysed by enoyl-[acyl-carrier protein] reductase I: DAETH_01800.
- Octadecanoyl-[acyl-carrier protein] => Oleoyl-[acyl-carrier protein]. Octadecanoyl-[acyl-carrier protein] + 2 Reduced ferredoxin + Oxygen + 2 H+ <=> Oleoyl-[acyl-carrier protein] + 2 Oxidized ferredoxin + 2 H2O (R03370, EC 1.14.19.2). Catalysed by acyl-[acyl-carrier protein] desaturase: DAETH_30840.
- Hexadecanoyl-[acp] => Hexadecenoyl-[acyl-carrier protein]. Hexadecanoyl-[acp] + 2 Reduced ferredoxin + Oxygen + 2 H+ <=> Hexadecenoyl-[acyl-carrier protein] + 2 Oxidized ferredoxin + 2 H2O (R08161, EC 1.14.19.2). Catalysed by acyl-[acyl-carrier protein] desaturase: DAETH_30840.
- Long-chain fatty acid => Long-chain acyl-CoA. ATP + Long-chain fatty acid + CoA <=> AMP + Diphosphate + Long-chain acyl-CoA (R00390, EC 6.2.1.3). Catalysed by long-chain-fatty-acid---CoA ligase: DAETH_16900.

[Modules complete in this genome]
- beta-Oxidation, acyl-CoA synthesis (M00086)
- Fatty acid biosynthesis, initiation (M00082)
- Fatty acid biosynthesis, elongation (M00083)
